# RrC4514_p2 targets

Organism: Raphanus raphanistrum
Source: PlantRegMap
Method: promoter scan with the factor's binding motif, no further support

Genes with the motif in their promoter (292):
RrC10065_p1, RrC10101_p1, RrC1024_p7, RrC10272_p1, RrC10386_p1, RrC103_p4, RrC10485_p1, RrC1054_p4, RrC10634_p2, RrC1066_p2, RrC108_p5, RrC11075_p3, RrC11086_p1, RrC1115_p5, RrC1124_p5, RrC1125_p3, RrC11282_p1, RrC11353_p1, RrC1151_p3, RrC1164_p5, RrC11868_p1, RrC11881_p1, RrC1199_p6, RrC12004_p2, RrC12033_p1,
RrC12192_p1, RrC12253_p1, RrC1225_p3, RrC1235_p3, RrC1259_p4, RrC125_p5, RrC12609_p1, RrC12778_p1, RrC12843_p2, RrC1314_p2, RrC13336_p1, RrC13439_p1, RrC1350_p4, RrC13548_p1, RrC13682_p2, RrC13682_p3, RrC13710_p2, RrC13916_p1, RrC14003_p2, RrC14580_p2, RrC1464_p5, RrC147_p1, RrC147_p10, RrC1484_p6, RrC15183_p1,
RrC15237_p1, RrC15281_p2, RrC15359_p1, RrC15889_p1, RrC1602_p4, RrC16246_p1, RrC1641_p3, RrC16455_p1, RrC16592_p1, RrC165_p3, RrC1663_p4, RrC17028_p1, RrC17082_p1, RrC1723_p3, RrC17365_p1, RrC173_p12, RrC17456_p2, RrC17676_p1, RrC1772_p1, RrC17805_p1, RrC179_p1, RrC1811_p7, RrC1819_p1, RrC1822_p6, RrC1822_p7,
RrC1877_p5, RrC19322_p1, RrC1943_p1, RrC19590_p1, RrC19851_p1, RrC1988_p2, RrC198_p8, RrC1999_p2, RrC2015_p2, RrC20222_p2, RrC20241_p1, RrC203_p1, RrC2041_p3, RrC206_p11, RrC2077_p1, RrC2081_p1, RrC20843_p1, RrC2097_p1, RrC20_p7, RrC2111_p2, RrC2129_p2, RrC2139_p2, RrC2145_p1, RrC21493_p1, RrC21587_p1,
RrC21615_p1, RrC2175_p1, RrC2188_p2, RrC2227_p3, RrC225_p7, RrC22647_p1, RrC22852_p1, RrC228_p10, RrC2317_p2, RrC2318_p4, RrC2339_p4, RrC23646_p1, RrC2367_p1, RrC2407_p2, RrC2412_p2, RrC2413_p3, RrC242_p3, RrC24335_p1, RrC2469_p1, RrC2480_p1, RrC2509_p3, RrC2522_p2, RrC2525_p2, RrC2576_p4, RrC2576_p5,
RrC26282_p1, RrC26352_p1, RrC263_p4, RrC2705_p2, RrC2734_p1, RrC27353_p1, RrC27581_p1, RrC2776_p2, RrC2795_p1, RrC2803_p1, RrC2803_p3, RrC2829_p3, RrC2841_p2, RrC2846_p3, RrC2855_p2, RrC2863_p2, RrC286_p11, RrC2894_p2, RrC29074_p1, RrC2909_p3, RrC2925_p2, RrC2958_p1, RrC29708_p1, RrC2975_p1, RrC29_p5,
RrC301_p7, RrC30304_p1, RrC313_p3, RrC31866_p1, RrC3202_p1, RrC322_p2, RrC327_p5, RrC33019_p1, RrC33569_p1, RrC3365_p3, RrC3387_p1, RrC33970_p1, RrC355_p2, RrC3567_p2, RrC3567_p3, RrC3754_p1, RrC3773_p1, RrC3773_p2, RrC37919_p1, RrC3874_p2, RrC394_p4, RrC394_p5, RrC3_p8, RrC4032_p1, RrC405_p6,
RrC41045_p1, RrC415_p2, RrC4166_p2, RrC4175_p1, RrC418_p1, RrC418_p2, RrC4214_p2, RrC428_p7, RrC4304_p2, RrC43172_p1, RrC4320_p2, RrC4341_p1, RrC43664_p1, RrC4398_p1, RrC452_p4, RrC4577_p4, RrC4591_p2, RrC4594_p2, RrC4638_p1, RrC4697_p2, RrC471_p4, RrC478_p7, RrC478_p8, RrC481_p7, RrC482_p1,
RrC4885_p3, RrC490_p9, RrC49_p8, RrC5054_p2, RrC5089_p4, RrC5098_p3, RrC5098_p4, RrC5159_p2, RrC515_p2, RrC5175_p3, RrC53057_p1, RrC5442_p1, RrC5473_p2, RrC55_p17, RrC561_p4, RrC5648_p2, RrC571_p4, RrC572_p6, RrC5760_p1, RrC5760_p2, RrC577_p4, RrC5872_p1, RrC5931_p1, RrC6007_p3, RrC606_p1,
RrC606_p2, RrC6197_p2, RrC621_p7, RrC6274_p1, RrC6315_p2, RrC6321_p1, RrC6328_p1, RrC6350_p1, RrC642_p3, RrC642_p4, RrC6630_p3, RrC6694_p2, RrC6734_p2, RrC680_p7, RrC688_p6, RrC6985_p1, RrC6989_p1, RrC702_p1, RrC714_p3, RrC7172_p1, RrC7252_p1, RrC729_p4, RrC7311_p3, RrC7529_p1, RrC754_p3,
RrC7552_p1, RrC7580_p1, RrC7597_p1, RrC7604_p1, RrC76_p8, RrC7715_p1, RrC7747_p2, RrC8026_p1, RrC8165_p1, RrC8363_p2, RrC8374_p1, RrC83_p8, RrC8464_p1, RrC847_p1, RrC84_p11, RrC85_p13, RrC8628_p1, RrC8666_p2, RrC8673_p1, RrC871_p4, RrC8735_p2, RrC874_p1, RrC8779_p2, RrC8833_p1, RrC8888_p2,
RrC892_p2, RrC8979_p1, RrC9015_p2, RrC90_p1, RrC9155_p1, RrC9222_p1, RrC932_p1, RrC9352_p2, RrC9414_p2, RrC943_p6, RrC946_p1, RrC9529_p3, RrC9550_p1, RrC9691_p3, RrC977_p1, RrC9871_p1, RrC9917_p1
